L-asparagine biosynthesis II

Organism: Coccomyxa subellipsoidea C-169
Source: CsubellipsoideaCyc 1.0 (computationally predicted pathway/genome database)

Reactions in order:
1. L-aspartate + ammonium + ATP => H+ + L-asparagine + diphosphate + AMP (EC 6.3.1.1; ASNSYNA-RXN)
   enzyme: asparagine synthetase, encoded by 31139, 57349, 52244; evidence: computational

Genes (3): 31139, 57349, 52244

Identifier: ASPARAGINESYN-PWY
Synonyms: L-asparagine - L-aspartate pathway
Pathway class: L-asparagine Biosynthesis
Part of: superpathway of L-asparagine biosynthesis
Evidence: computational

Summary:
Supporting evidence for this pathway in Coccomyxa subellipsoidea C-169: This pathway is on the list of Accept-If-Predicted Pathways, which includes pathways that are present widely throughout the plant kingdom. 

Summary from MetaCyc:

L-asparagine is synthesized in Escherichia coli from L-aspartate by either of two reactions, utilizing either L-glutamine (see L-asparagine biosynthesis I) or ammonia (this pathway) as the amino group donor. Both reactions are ATP driven and yield AMP and pyrophosphate.

The first reaction is catalyzed only by asparagine synthetase B, while the second reaction is catalyzed by both asparagine synthetase A and asparagine synthetase B,

Null mutations in both encoding genes, EG10091 and EG10092, result in asparagine auxotrophy, as does a null mutation only in EG10092 under conditions of ammonia-limited growth. A null mutation only in EG10091 has no observable phenotype.

The only known role of asparagine in the metabolism of Escherichia coli is as a constituent of protein.

Review: Reitzer, L. (2004) "Biosynthesis of Glutamate, Aspartate, Asparagine, L-Alanine, and D-Alanine." EcoSal 3.6.1.3.
